A KEGG organism pathway
Organism: Pyrofollis japonicus (Prokaryotes > Archaea > Thermoproteota > Pyrofollis)
The steps and any description are KEGG's general ones. This genome's genes are matched to them by orthology.

Reaction sequence 1 (genes listed for only part of it)
Step 1: 3-Phospho-D-glycerate => 3-Phosphonooxypyruvate. 3-Phospho-D-glycerate + NAD+ <=> 3-Phosphonooxypyruvate + NADH + H+ (R01513, EC 1.1.1.95). Catalysed by D-3-phosphoglycerate dehydrogenase / 2-oxoglutarate reductase: PYJP_07780.
Step 2: 3-Phosphonooxypyruvate => O-Phospho-L-serine. Reaction R04173. No gene is listed for this step.
Step 3: O-Phospho-L-serine => L-Serine. O-Phospho-L-serine + H2O <=> L-Serine + Orthophosphate (R00582, EC 3.1.3.3). Catalysed by phosphoserine phosphatase: PYJP_20320.

Further reactions
- Glycine => L-Serine. 5,10-Methylenetetrahydrofolate + Glycine + H2O <=> Tetrahydrofolate + L-Serine (R00945, EC 2.1.2.1). Catalysed by glycine hydroxymethyltransferase: PYJP_09880.
- D-Glycerate => 2-Phospho-D-glycerate. D-Glycerate + ATP <=> 2-Phospho-D-glycerate + ADP (R08572, EC 2.7.1.165). Catalysed by glycerate 2-kinase: PYJP_16460.
- 2-Phospho-D-glycerate <=> Phosphoenolpyruvate. 2-Phospho-D-glycerate <=> Phosphoenolpyruvate + H2O (R00658, EC 4.2.1.11). Catalysed by enolase 1/2/3: eno (PYJP_03720).
- Acetate <=> Acetyl-CoA. ATP + Acetate + CoA <=> AMP + Diphosphate + Acetyl-CoA (R00235, EC 6.2.1.1). Catalysed by acetyl-CoA synthetase: acs (PYJP_13030).
- Coenzyme F420-0 => Coenzyme F420-1. Coenzyme F420-0 + GTP + L-Glutamate <=> Coenzyme F420-1 + GDP + Orthophosphate (R09399, EC 6.3.2.31). Catalysed by coenzyme F420-0:L-glutamate ligase / coenzyme F420-1:gamma-L-glutamate ligase: PYJP_10760.
- Coenzyme F420-1 => Coenzyme F420. Coenzyme F420-1 + GTP + L-Glutamate <=> Coenzyme F420 + GDP + Orthophosphate (R09400, EC 6.3.2.34). Catalysed by coenzyme F420-0:L-glutamate ligase / coenzyme F420-1:gamma-L-glutamate ligase: PYJP_10760.
- L-Tyrosine => Tyramine. L-Tyrosine <=> Tyramine + CO2 (R00736, EC 4.1.1.25). Catalysed by tyrosine decarboxylase / aspartate 1-decarboxylase: PYJP_07890.
- Glycerone phosphate <=> D-Fructose 1,6-bisphosphate. D-Fructose 1,6-bisphosphate <=> Glycerone phosphate + D-Glyceraldehyde 3-phosphate (R01068, EC 4.1.2.13). Catalysed by fructose 1,6-bisphosphate aldolase/phosphatase: fbp (PYJP_19270).
- D-Fructose 1,6-bisphosphate => D-Fructose 6-phosphate. D-Fructose 1,6-bisphosphate + H2O <=> D-Fructose 6-phosphate + Orthophosphate (R00762, EC 3.1.3.11). Catalysed by fructose 1,6-bisphosphate aldolase/phosphatase: fbp.
- D-Ribulose 5-phosphate + Formaldehyde <=> D-arabino-Hex-3-ulose 6-phosphate (R05338, EC 4.1.2.43). Catalysed by 3-hexulose-6-phosphate synthase: hxlA (PYJP_15730).
- D-arabino-Hex-3-ulose 6-phosphate <=> D-Fructose 6-phosphate (R05339, EC 5.3.1.27). Catalysed by 6-phospho-3-hexuloisomerase: hxlB (PYJP_09750).
- CO2 <=> CO. CO + H2O + 2 Oxidized ferredoxin <=> CO2 + 2 Reduced ferredoxin + 2 H+ (R07157, EC 1.2.7.4). Catalysed by anaerobic carbon-monoxide dehydrogenase catalytic subunit: cooS (PYJP_17370).
- L-Serine => 5,10-Methylenetetrahydromethanopterin. L-Serine + 5,6,7,8-Tetrahydromethanopterin <=> 5,10-Methylenetetrahydromethanopterin + Glycine + H2O (R09099, EC 2.1.2.1). Catalysed by glycine hydroxymethyltransferase: PYJP_09880.
- 2-Phospho-D-glycerate <=> 3-Phospho-D-glycerate (R01518, EC 5.4.2.12). Catalysed by 2,3-bisphosphoglycerate-independent phosphoglycerate mutase: PYJP_09290.
- Formate => CO2. Formate + NAD+ <=> H+ + CO2 + NADH (R00519, EC 1.17.1.9). Catalysed by formate dehydrogenase major subunit: PYJP_00650; formate dehydrogenase iron-sulfur subunit: PYJP_00660.
- Acetyl-CoA => Pyruvate. 2 Reduced ferredoxin + Acetyl-CoA + CO2 + 2 H+ <=> 2 Oxidized ferredoxin + Pyruvate + CoA (R01196, EC 1.2.7.1). Catalysed by pyruvate ferredoxin oxidoreductase alpha subunit: PYJP_01320, PYJP_17470; pyruvate ferredoxin oxidoreductase beta subunit: PYJP_01330, porB (PYJP_17460); pyruvate ferredoxin oxidoreductase delta subunit: PYJP_01310, PYJP_17480; pyruvate ferredoxin oxidoreductase gamma subunit: porC (PYJP_17490); 2-oxoisovalerate/pyruvate ferredoxin oxidoreductase gamma subunit: PYJP_01300.
- Pyruvate => Phosphoenolpyruvate. ATP + Pyruvate + H2O <=> AMP + Phosphoenolpyruvate + Orthophosphate (R00199, EC 2.7.9.2). Catalysed by pyruvate, water dikinase: ppsA (PYJP_07980).
- (-)-threo-Iso(homo)2-citrate => 2-Oxopimelate. (-)-threo-Iso(homo)2-citrate + NAD+ <=> 2-Oxopimelate + CO2 + NADH + H+ (R08214, EC 1.1.1.-). Catalysed by methanogen homoisocitrate dehydrogenase: aksF (PYJP_08370).
- (-)-threo-Iso(homo)3-citrate => 2-Oxosuberate. (-)-threo-Iso(homo)3-citrate + NAD+ <=> 2-Oxosuberate + CO2 + NADH + H+ (R08215, EC 1.1.1.-). Catalysed by methanogen homoisocitrate dehydrogenase: aksF.

Compounds on the reference map, across all species
CO2; Pyruvate; Acetyl-CoA; Acetate; Oxaloacetate; Glycine; Glyoxylate; Formate; L-Serine; Formaldehyde; Phosphoenolpyruvate; L-Tyrosine; D-Fructose 6-phosphate; Tetrahydrofolate; Glycerone phosphate; D-Glyceraldehyde 3-phosphate; Methanol; 5,10-Methylenetetrahydrofolate; (S)-Malate; Hydroxypyruvate; Glycerone; 3-Phospho-D-glycerate; D-Ribulose 5-phosphate; Methylamine; Acetyl phosphate; D-Xylulose 5-phosphate; CO; D-Glycerate; 2-Oxoadipate; D-Fructose 1,6-bisphosphate; Tyramine; Dimethylamine; Trimethylamine; Sulfoacetaldehyde; 2-Phospho-D-glycerate; Methanofuran; Coenzyme F420; Formylmethanofuran; O-Phospho-L-serine; S-Formylglutathione; N-Methyl-L-glutamate; Reduced coenzyme F420; Trimethylamine N-oxide; 5,6,7,8-Tetrahydromethanopterin; 5-Formyl-5,6,7,8-tetrahydromethanopterin; Methane; 3-Phosphonooxypyruvate; Coenzyme M; 2-(Methylthio)ethanesulfonate; 5,10-Methenyltetrahydromethanopterin; L-Malyl-CoA; 5,10-Methylenetetrahydromethanopterin; 5-Methyl-5,6,7,8-tetrahydromethanopterin; Coenzyme B; 5-Amino-6-(1-D-ribitylamino)uracil; Coenzyme M 7-mercaptoheptanoylthreonine-phosphate heterodisulfide; 3-Sulfopyruvate; D-arabino-Hex-3-ulose 6-phosphate; (2R)-O-Phospho-3-sulfolactate; (2R)-3-Sulfolactate; S-(Hydroxymethyl)glutathione; (R)-(Homo)2-citrate; 2-Oxopimelate; 2-Oxosuberate; 7-Oxoheptanoic acid; 7-Mercaptoheptanoic acid; 7-Mercaptoheptanoylthreonine; (-)-threo-Iso(homo)2-citrate; (R)-(Homo)3-citrate; (-)-threo-Iso(homo)3-citrate; 5-Methyl-H4SPT; Tetrahydrosarcinapterin; Coenzyme F420-3; Coenzyme F420-1; Coenzyme F420-0; 7,8-Didemethyl-8-hydroxy-5-deazariboflavin; (2S)-Lactyl-2-diphospho-5'-guanosine; (2S)-2-Phospholactate; cis-(Homo)2-aconitate; cis-(Homo)3-aconitate; gamma-Glutamyltyramine; (5-Formylfuran-3-yl)methyl phosphate; [5-(Aminomethyl)furan-3-yl]methyl phosphate; [5-(Aminomethyl)furan-3-yl]methyl diphosphate; (4-{4-[2-(gamma-L-Glutamylamino)ethyl]phenoxymethyl}furan-2-yl)methanamine; 5-Amino-5-(4-hydroxybenzyl)-6-(D-ribitylimino)-5,6-dihydrouracil; Dehydro coenzyme F420-0; Enolpyruvoyl-2-diphospho-5'-guanosine

The pathway described above: Methane metabolism - Pyrofollis japonicus
KEGG pathway pare00680
Class: Metabolism > Energy metabolism

Methane is metabolized principally by methanotrophs and methanogens in the global carbon cycle. Methanotrophs consume methane as the only source of carbon, while methanogens produce methane as a metabolic byproduct. Methylotrophs, which are microorganisms that can obtain energy for growth by oxidizing one-carbon compounds, such as methanol and methane, are situated between methanotrophs and methanogens. Methanogens can obtain energy for growth by converting a limited number of substrates to methane under anaerobic conditions. Three types of methanogenic pathways are known: CO2 to methane, methanol to methane, and acetate to methane. Methanogens use 2-mercaptoethanesulfonate (CoM; coenzyme M) as the terminal methyl carrier in methanogenesis and have four enzymes for CoM biosynthesis. Coenzyme B-Coenzyme M heterodisulfide reductase (Hdr), requiring for the final reaction steps of methanogenic pathway, is divided into two types: cytoplasmic HdrABC in most methanogens and membrane-bound HdrED in Methanosarcina species. In methanotrophs and methyltrophs methane is oxidized to form formaldehyde, which is at the diverging point for further oxidation to CO2 for energy source and assimilation for biosynthesis. There are three pathways that convert formaldehyde to C2 or C3 compounds: serine pathway, ribulose monophosphate pathway, and xylulose monophosphate pathway. The first two pathways are found in prokaryotes and the third is found in yeast. As a special case of methylotrophs, various amines can be used as carbon sources in trimethylamine metabolism.

Related pathways
- Glycolysis / Gluconeogenesis; Pentose phosphate pathway; Glycine, serine and threonine metabolism; Lysine biosynthesis; Glyoxylate and dicarboxylate metabolism; Other carbon fixation pathways; Riboflavin metabolism; Folate biosynthesis; Nitrogen metabolism; Sulfur metabolism
